Gluconeogenesis in Bulleidia extructa W1219

Class: Carbohydrate biosynthesis. Proteins placed by automatic annotation (unreviewed entries).

Member: glucose-6-phosphate isomerase (EC 5.3.1.9). Genes: pgi (HMPREF9013_0026, D2MNP3)
  alpha-D-glucose 6-phosphate = beta-D-fructose 6-phosphate [RHEA:11816]
Member: triose-phosphate isomerase (EC 5.3.1.1). Genes: tpiA (HMPREF9013_0879, D2MMA1)
  D-glyceraldehyde 3-phosphate = dihydroxyacetone phosphate [RHEA:18585]
